EMBL GEMs Niabella drilacis DSM 25811: Vitamins and Cofactor Biosynthesis
Organism: Niabella drilacis DSM 25811
7 reactions and 6 genes.
The model file names no subsystems; reactions are grouped by the subsystem or pathway that their identifiers have in BiGG, VMH, KEGG or MetaCyc, so a group may be only a fragment of its pathway.

- Chorismate + H+ + IMP + Phosphoenolpyruvate => CO2 + 2 Phosphate + Pyruvate + Futalosine in the cytosol. Futalosine synthase, encoded by WP_090392094.1.
- H2O + Futalosine => Hypoxanthine + De-hypoxanthine futalosine in the cytosol. Futalosine hydrolase (EC 3.2.2.26), no gene assigned.
- 2 S-Adenosyl-L-methionine + 2 Flavodoxin reduced + De-hypoxanthine futalosine => 2 5'-Deoxyadenosine + 2 Flavodoxin semi oxidized + 2 L-Methionine + Cyclic de-hypoxanthine futalosine in the cytosol. Dehypoxanthinylfutalosine cyclase, encoded by WP_090388476.1 or WP_090389788.1.
- Cyclic de-hypoxanthine futalosine => 1,4-Dihydroxy-2-naphthoate + D-Glyceraldehyde in the cytosol. 1,4-dihydroxy-6-naphthoate synthase, encoded by WP_090393572.1.
- D-4'-Phosphopantothenate + CTP + L-Cysteine => N-((R)-4-Phosphopantothenoyl)-L-cysteine + CDP + H+ + Phosphate in the cytosol. Phosphopantothenate-cysteine ligase (EC 6.3.2.5), encoded by WP_090393569.1.
- 2 S-Adenosyl-L-methionine + Coproporphyrinogen III + 2 NADPH + 2 Ferredoxin (oxidized form 4:2) => 2 CO2 + 2 5'-Deoxyadenosine + 2 H+ + 2 L-Methionine + 2 NADP+ + Protoporphyrinogen IX + 2 Ferredoxin (reduced form 4:2) in the cytosol. Oxygen Independent coproporphyrinogen-III oxidase, encoded by WP_090392484.1.
- 2-C-methyl-D-erythritol 2,4-cyclodiphosphate + H+ + Ferredoxin (reduced form 4:2) => 1-hydroxy-2-methyl-2-(E)-butenyl 4-diphosphate + H2O + Ferredoxin (oxidized form 4:2) in the cytosol. 2C-methyl-D-erythritol 2,4 cyclodiphosphate dehydratase, no gene assigned.

Genes: WP_090392484.1, WP_090393572.1, WP_090388476.1, WP_090389788.1, WP_090392094.1, WP_090393569.1